# Oxidative phosphorylation - Marinomonas pontica
KEGG pathway mpon00190
Organism: Marinomonas pontica (Prokaryotes > Bacteria > other Gammaproteobacteria > Marinomonas)
Genes are placed on KEGG's reference pathway by orthology. The organism may not use every step.
Only part of this genome's gene assignments is listed here.
Class: Metabolism > Energy metabolism

## Reactions
  Succinate + Quinone => Fumarate + Hydroquinone. Quinone + Succinate <=> Hydroquinone + Fumarate (R02164, EC 1.3.5.1). Catalysed by succinate dehydrogenase flavoprotein subunit: MACH16_19740; succinate dehydrogenase iron-sulfur subunit: sdhB (MACH16_19730); succinate dehydrogenase cytochrome b subunit: MACH16_19760; succinate dehydrogenase membrane anchor subunit: sdhD (MACH16_19750).

## Other genes on the map
  MACH16_04400: cytochrome ubiquinol oxidase subunit I [K00425; EC 7.1.1.7]
  MACH16_10620: cytochrome bd oxidase subunit I [K00425; EC 7.1.1.7]
  qxtB (MACH16_04390): ubiquinol oxidase subunit II, cyanide insensitive [K00426; EC 7.1.1.7]
  cydB (MACH16_10630): cytochrome d ubiquinol oxidase subunit II [K00426; EC 7.1.1.7]
  ppk (MACH16_04480): polyphosphate kinase [K00937; EC 2.7.4.1]
  ppa (MACH16_22590): inorganic pyrophosphatase [K01507; EC 3.6.1.1]
  atpB (MACH16_32140): F-type H+-transporting ATPase subunit a [K02108]
  atpF (MACH16_32120): F-type H+-transporting ATPase subunit b [K02109]
  atpA (MACH16_32100): ATP synthase subunit alpha [K02111; EC 7.1.2.2, 7.2.2.1]
  atpD (MACH16_32080): ATP synthase subunit beta [K02112; EC 7.1.2.2, 7.2.2.1]
  atpH (MACH16_32110): F-type H+-transporting ATPase subunit delta [K02113]
  atpC (MACH16_32070): F-type H+-transporting ATPase subunit epsilon [K02114]
  atpG (MACH16_32090): F-type H+-transporting ATPase subunit gamma [K02115]
  cyoE2 (MACH16_01220): protoheme IX farnesyltransferase 2 [K02257; EC 2.5.1.141]
  MACH16_01180: ubiquinol oxidase subunit 2 [K02297; EC 7.1.1.3]
  MACH16_01190: cytochrome ubiquinol oxidase subunit I [K02298; EC 7.1.1.3]
  cyoC (MACH16_01200): cytochrome o ubiquinol oxidase subunit III [K02299]
  cyoD (MACH16_01210): cytochrome o ubiquinol oxidase subunit IV [K02300]
  MACH16_16420: NADH dehydrogenase [K03885; EC 1.6.5.9]

## Modules complete in this genome
  Succinate dehydrogenase, prokaryotes (M00149)
  Cytochrome o ubiquinol oxidase (M00417)
  F-type ATPase, prokaryotes and chloroplasts (M00157)
